# Vancomycin resistance - Paludihabitans sp. MB14-C6
KEGG pathway palm01502
Organism: Paludihabitans sp. MB14-C6 (Prokaryotes > Bacteria > Clostridia > Paludihabitans)
Genes are placed on KEGG's reference pathway by orthology. The organism may not use every step.
Class: Human Diseases > Drug resistance: antimicrobial

Interactions and regulation (reference wiring, genes placed by orthology)
* vanR induces expression of RBG61_03985 [vanY]/RBG61_07690 [vanY]/RBG61_13495 [vanY].

Genes
* vanR (RBG61_03975): VanR-ABDEGLN family response regulator transcription factor [K18349]
* RBG61_08635: D-alanine--D-alanine ligase family protein [K01921; EC 6.3.2.4]
* alr (RBG61_05160): alanine racemase [K01775; EC 5.1.1.1]
* murF (RBG61_03615): UDP-N-acetylmuramoyl-tripeptide--D-alanyl-D-alanine ligase [K01929; EC 6.3.2.10]
* mraY (RBG61_03610): phospho-N-acetylmuramoyl-pentapeptide-transferase [K01000; EC 2.7.8.13]
* RBG61_04740: phospho-N-acetylmuramoyl-pentapeptide-transferase [K01000; EC 2.7.8.13]
* murG (RBG61_03600): undecaprenyldiphospho-muramoylpentapeptide beta-N-acetylglucosaminyltransferase [K02563; EC 2.4.1.227]
* RBG61_03985: M15 family metallopeptidase [K07260; EC 3.4.17.14]
* RBG61_07690: M15 family metallopeptidase [K07260; EC 3.4.17.14]
* RBG61_13495: M15 family metallopeptidase [K07260; EC 3.4.17.14]
* RBG61_05595: VanW family protein [K18346]
